RNA polymerase in Thermobifida fusca UPMC 901

Genome GCF_015034585.1 (Actinomycetota); 7 of 16 orthologous groups present.

- RpoA, DNA-directed RNA polymerase, alpha subunit/40 kD subunit (COG0202): IM867_RS01290 (WP_011293041.1, 338 aa)
- RpoB, DNA-directed RNA polymerase, beta subunit/140 kD subunit (COG0085): IM867_RS01470 (WP_011293077.1, 1155 aa)
- RpoC, DNA-directed RNA polymerase, beta' subunit/160 kD subunit (COG0086): IM867_RS01465 (WP_193587402.1, 1291 aa)
- RpoD, DNA-directed RNA polymerase, sigma subunit (sigma70/sigma32) (COG0568): IM867_RS08675 (WP_081430395.1, 359 aa), IM867_RS11415 (WP_011291841.1, 438 aa), IM867_RS15225 (WP_016188988.1, 563 aa)
- RpoE, DNA-directed RNA polymerase specialized sigma subunit, sigma24 family (COG1595): IM867_RS01185 (WP_038044133.1, 174 aa), IM867_RS01795 (WP_011293139.1, 344 aa), IM867_RS03440 (WP_011293439.1, 175 aa), IM867_RS03745 (WP_227480954.1, 147 aa), IM867_RS04060 (WP_016187955.1, 209 aa), IM867_RS05165 (WP_011290626.1, 199 aa), IM867_RS06590 (WP_104612950.1, 199 aa), IM867_RS06860 (WP_011290951.1, 191 aa), IM867_RS07095 (WP_038043278.1, 209 aa), IM867_RS07225 (WP_011291021.1, 477 aa), IM867_RS08550 (WP_011291289.1, 176 aa), IM867_RS11900 (WP_227480866.1, 182 aa), IM867_RS15135 (WP_159055909.1, 188 aa)
- RpoZ, DNA-directed RNA polymerase, subunit K/omega (COG1758): IM867_RS09690 (WP_011291510.1, 88 aa)
- FliA, DNA-directed RNA polymerase specialized sigma subunit (COG1191): IM867_RS07150 (WP_011291006.1, 267 aa), IM867_RS08785 (WP_016188396.1, 279 aa), IM867_RS11015 (WP_104612988.1, 277 aa)
Not found in this genome: RpoE (COG3343), RpoEps (COG5503), RpoF (COG1460), RpoN (COG1508), RPB5 (COG2012), RPB7 (COG1095), RPB9 (COG1594), RPB11 (COG1761), RPC10 (COG1996)
